Organism: Colocasia esculenta. Proteins placed by automatic annotation (unreviewed entries).

Member: linoleate 9S-lipoxygenase (EC 1.13.11.58). Genes: Taro_027298 (A0A843VM42), Taro_050241 (A0A843XDA5)
  (9Z,12Z)-octadecadienoate + O2 = (9S)-hydroperoxy-(10E,12Z)-octadecadienoate [RHEA:30291]
Other members. Genes: Taro_017933 (A0A843USL2), Taro_022588 (A0A843UUV5), Taro_026230 (A0A843VCC6), Taro_029076 (A0A843VCX5), Taro_032526 (A0A843VZD3), Taro_048394 (A0A843WY87), Taro_042388 (A0A843WYF6)

Pathway: oxylipin biosynthesis (lipid metabolism) in Colocasia esculenta.
